MapMan bin: RNA biosynthesis > transcriptional regulation > Homeobox  transcription factor superfamily > transcription factor (KNOX)
Species: Magnolia biondii
Database: MapMan bin assignment (PLAZA 5.0)
Identifier: 15.5.3.4
Parent bin: RNA biosynthesis > transcriptional regulation > Homeobox  transcription factor superfamily

Genes assigned to this bin (9):
- MBI11_g32497_MAGBIO
- MBI18_g17314_MAGBIO
- MBI16_g05023_MAGBIO
- MBI16_g05473_MAGBIO
- MBI04_g35059_MAGBIO
- MBI15_g03062_MAGBIO
- MBI16_g08499_MAGBIO
- MBI16_g46692_MAGBIO
- MBI14_g46656_MAGBIO
